A KEGG organism pathway
Organism: Vagococcus zengguangii (Prokaryotes > Bacteria > Bacilli > Vagococcus)
Derived from the reference map by orthology, which does not show that the pathway is active here.
Only part of this genome's gene assignments is listed here.

Genes
- ligA (FA707_07760): DNA ligase (NAD+) [K01972; EC 6.5.1.2]
- dnaB (FA707_00055): replicative DNA helicase [K02314; EC 5.6.2.3]
- polA (FA707_03295): DNA polymerase I [K02335; EC 2.7.7.7]
- dnaE (FA707_03800): DNA polymerase III subunit alpha [K02337; EC 2.7.7.7]
- dnaN (FA707_00010): DNA polymerase III subunit beta [K02338; EC 2.7.7.7]
- holA (FA707_01285): DNA polymerase III subunit delta [K02340; EC 2.7.7.7]
- holB (FA707_02355): DNA polymerase III subunit delta' [K02341; EC 2.7.7.7]
- FA707_01185: exonuclease [K02342; EC 2.7.7.7]
- dnaX (FA707_02330): DNA polymerase III subunit gamma/tau [K02343; EC 2.7.7.7]
- ssb (FA707_00040): single-strand DNA-binding protein [K03111]
- FA707_09205: PolC-type DNA polymerase III [K03763; EC 2.7.7.7]

Name of this pathway: DNA replication - Vagococcus zengguangii
KEGG pathway vao03030
Class: Genetic Information Processing > Replication and repair
